Thiamine diphosphate biosynthesis in Phaseolus vulgaris

Class: Cofactor biosynthesis. Proteins placed by automatic annotation (unreviewed entries).

Sub-pathway: 4-methyl-5-(2-phosphoethyl)-thiazole from 5-(2-hydroxyethyl)-4-methylthiazole
Step 1 of 1: hydroxyethylthiazole kinase (EC 2.7.1.50). Genes: PHAVU_007G238000g (V7BK58)
  5-(2-hydroxyethyl)-4-methylthiazole + ATP = 4-methyl-5-(2-phosphooxyethyl)-thiazole + ADP + H(+) [RHEA:24212]

Sub-pathway: thiamine diphosphate from thiamine
Step 1 of 1: thiamine diphosphokinase (EC 2.7.6.2). Genes: PHAVU_001G206100g (V7D0B8)
  thiamine + ATP = thiamine diphosphate + AMP + H(+) [RHEA:11576]

Sub-pathway: thiamine phosphate from 4-amino-2-methyl-5-diphosphomethylpyrimidine and 4-methyl-5-(2-phosphoethyl)-thiazole
Step 1 of 1: thiamine phosphate synthase (EC 2.5.1.3); hydroxymethylpyrimidine kinase (EC 2.7.1.49). Genes: PHAVU_006G216300g (V7BRC6)
  2-[(2R,5Z)-2-carboxy-4-methylthiazol-5(2H)-ylidene]ethyl phosphate + 4-amino-2-methyl-5-(diphosphooxymethyl)pyrimidine + 2 H(+) = thiamine phosphate + CO2 + diphosphate [RHEA:47844]
  2-(2-carboxy-4-methylthiazol-5-yl)ethyl phosphate + 4-amino-2-methyl-5-(diphosphooxymethyl)pyrimidine + 2 H(+) = thiamine phosphate + CO2 + diphosphate [RHEA:47848]
  4-methyl-5-(2-phosphooxyethyl)-thiazole + 4-amino-2-methyl-5-(diphosphooxymethyl)pyrimidine + H(+) = thiamine phosphate + diphosphate [RHEA:22328]
  4-amino-5-hydroxymethyl-2-methylpyrimidine + ATP = 4-amino-2-methyl-5-(phosphooxymethyl)pyrimidine + ADP + H(+) [RHEA:23096]
Step 1 of 1: thiamine phosphate synthase (EC 2.5.1.3); hydroxymethylpyrimidine kinase (EC 2.7.1.49). Genes: PHAVU_006G216300g (V7BU17)
  2-(2-carboxy-4-methylthiazol-5-yl)ethyl phosphate + 4-amino-2-methyl-5-(diphosphooxymethyl)pyrimidine + 2 H(+) = thiamine phosphate + CO2 + diphosphate [RHEA:47848]
  4-methyl-5-(2-phosphooxyethyl)-thiazole + 4-amino-2-methyl-5-(diphosphooxymethyl)pyrimidine + H(+) = thiamine phosphate + diphosphate [RHEA:22328]
  2-[(2R,5Z)-2-carboxy-4-methylthiazol-5(2H)-ylidene]ethyl phosphate + 4-amino-2-methyl-5-(diphosphooxymethyl)pyrimidine + 2 H(+) = thiamine phosphate + CO2 + diphosphate [RHEA:47844]
  4-amino-5-hydroxymethyl-2-methylpyrimidine + ATP = 4-amino-2-methyl-5-(phosphooxymethyl)pyrimidine + ADP + H(+) [RHEA:23096]
